Pathway: Cell adhesion molecules - Molossus molossus (Pallas's mastiff bat)
KEGG pathway mmf04514
Organism: Molossus molossus (Pallas's mastiff bat) (Eukaryotes > Animals > Mammals > Chiroptera)
Derived from the reference map by orthology, which does not show that the pathway is active here.
Class: Environmental Information Processing > Signaling molecules and interaction

Cell adhesion molecules (CAMs) are (glyco)proteins expressed on the cell surface and play a critical role in a wide array of biologic processes that include hemostasis, the immune response, inflammation, embryogenesis, and development of neuronal tissue. There are four main groups: the integrin family, the immunoglobulin superfamily, selectins, and cadherins. Membrane proteins that mediate immune cell–cell interactions fall into different categories, namely those involved in antigen recognition, costimulation and cellular adhesion. Furthermore cell-cell adhesions are important for brain morphology and highly coordinated brain functions such as memory and learning. During early development of the nervous system, neurons elongate their axons towards their targets and establish and maintain synapses through formation of cell-cell adhesions. Cell-cell adhesions also underpin axon-axon contacts and link neurons with supporting schwann cells and oligodendrocytes.

## Interactions and regulation (reference wiring, genes placed by orthology)
  Key: -> activation, -| inhibition, => induced expression, =| repressed expression, --- binding, -+- dissociation, ..> indirect effect, -/- lost interaction, ... state change.
  CD58 -> CD2
  CLDN11 group (CLDN11, CLDN17, CLDN14, CLDN1, CLDN16, CLDN8, CLDN12, CLDN20, CLDN23, CLDN10, CLDN19, CLDN25, CLDN18, CLDN7, CLDN34, CLDN2, CLDN5, CLDN4, CLDN15, CLDN3, CLDN6, CLDN9, 118622921 [CLDN], 118623004 [CLDN]) --- CLDN11 group
  OCLN --- OCLN
  F11R --- F11R; the complex of ITGB2 + ITGAL
  the complex of ITGB2 + ITGAL -> ICAM1
  ICAM3 --- the complex of ITGB2 + ITGAL
  NECTIN3 --- NECTIN1
  CD80 -> CD28; CTLA4; CD274
  CD86 -> CD28; CTLA4
  ICOSLG -> ICOS; CD28; CTLA4
  VSIR -> IGSF11
  CD274 -> CD80
  118621148 [MHC1] group (118621148 [MHC1], 118621233 [MHC1], 118639188 [MHC1], 118639189 [MHC1]) -> CD8A/CD8B; 118619714 [TRBV]
  ICAM3/ICAM1/ICAM2 -> the complex of ITGB2 + ITGAL
  F11R --- JAM2; JAM3
  JAM3 --- JAM2; JAM3
  JAM2 --- JAM2; JAM3
  ESAM --- ESAM
  CDH5 --- CDH5
  ICAM2 --- the complex of ITGB2 + ITGAL; the complex of ITGB2 + 118641414 [ITGAM]
  the complex of ITGB2 + 118641414 [ITGAM] -> ICAM1
  JAM3 --- the complex of ITGB2 + 118641414 [ITGAM]
  CDH2 -> CDH2
  L1CAM --- NCAM2/NCAM1; L1CAM
  NCAM2/NCAM1 --- NCAM2/NCAM1
  CADM1 --- CADM1
  NFASC --- the complex of CNTNAP1 + CNTN1
  CNTN2 --- the complex of CNTNAP2 + CNTN2
  NECTIN1 -> NECTIN1
  CDH1 -> CDH1
  118616804 [MHC2] group (118616804 [MHC2], 118620843 [MHC2], 118620932 [MHC2], 118620976 [MHC2], 118620987 [MHC2], 118621079 [MHC2], 118621122 [MHC2], 118621193 [MHC2], 118621486 [MHC2], 118621915 [MHC2], 118622019 [MHC2]) -> CD4; 118619714 [TRBV]
  CD274 -> PDCD1/118641169 [PDCD1]
  CD40 --- CD40LG
  NECTIN2 -> CD226; TIGIT
  NECTIN3 -> TIGIT
  PECAM1 --- PECAM1
  CD99 --- CD99
  the complex of ITGA9 + ITGB1 -> VCAM1
  VCAM1 --- the complex of ITGB7 + ITGA4
  JAM2 --- the complex of ITGB1 + ITGA4
  the complex of ITGB1 + ITGA4 -> VCAM1
  LRRC4C -> NTNG1
  LRRC4 -> NTNG2
  LRRC4B -> PTPRF
  MPZ --- MPZ
  MAG --- MAG
  CDH1 --- CDH1
  CDH2 --- CDH2
  PDCD1LG2 -> PDCD1/118641169 [PDCD1]
  ALCAM --- CD6
  CD40LG -> CD40
  CD28 -> CD80
  CD58 --- CD2
  JAM3 --- the complex of ITGB2 + 118641414 [ITGAM]
  118636936 [SELP] --- SELPLG
  SELPLG -> 118636936 [SELP]; 118637866 [SELE]
  118637866 [SELE] --- GLG1
  CD34 --- SELL
  SELL --- MADCAM1
  MADCAM1 --- the complex of ITGB7 + ITGA4
  NRXN2/NRXN1/NRXN3 -> NLGN1 group (NLGN1, NLGN2, NLGN4X, NLGN3)
  PTPRS --- SLITRK1 group (SLITRK1, SLITRK2, SLITRK4, SLITRK5, SLITRK6)
  PTPRD --- SLITRK3
  NECTIN2 --- NECTIN3
  the complex of ITGB2 + ITGAL -> CD226; ICAM3/ICAM1/ICAM2
  ICAM3/ICAM1/ICAM2 -> the complex of ITGB2 + ITGAL
  ICAM3/ICAM1/ICAM2 --- the complex of ITGB2 + ITGAL
  ICAM2 --- the complex of ITGB2 + ITGAL
  PECAM1 -> PECAM1
  CNTN1 -> NRCAM
  NCAM2/NCAM1 -> NCAM2/NCAM1
  CADM3 --- CADM3
  PTPRM --- PTPRM
  NFASC --- the complex of CNTNAP1 + CNTN1
  CDH3 --- CDH3
  PTPRC --- CD22
  SPN --- SIGLEC1
  ICAM3/ICAM1/ICAM2 --- the complex of ITGB2 + ITGAL
  JAML --- CXADR
  L1CAM -> L1CAM
  CNTN2 --- CNTN2; L1CAM
  CNTN2 --- the complex of CNTNAP2 + CNTN2
  CDH4 -> CDH4
  CDH15 --- CDH15

## Genes
  PTPRS (118615166): receptor-type tyrosine-protein phosphatase S isoform X1 [K06778; EC 3.1.3.48]
  ICAM1 (118615517): intercellular adhesion molecule 1 isoform X1 [K06490]
  ICAM3 (118615962): intercellular adhesion molecule 3 [K06486]
  118616804: MHC class II antigen [K06752]
  ITGB2 (118617065): integrin beta-2 [K06464]
  TIGIT (118617156): T-cell immunoreceptor with Ig and ITIM domains [K16350]
  IGSF11 (118617171): immunoglobulin superfamily member 11 isoform X1 [K06791]
  ALCAM (118617177): CD166 antigen isoform X1 [K06547]
  ICOSLG (118617225): ICOS ligand [K06710]
  NECTIN3 (118617232): nectin-3 isoform X1 [K06592]
  NLGN1 (118617238): neuroligin-1 isoform X1 [K07378]
  SLITRK3 (118617370): SLIT and NTRK-like protein 3 [K25834]
  JAM2 (118617379): junctional adhesion molecule B [K06735]
  CLDN11 (118617414): claudin-11 [K06087]
  CLDN17 (118617589): claudin-17 [K06087]
  NCAM2 (118617652): neural cell adhesion molecule 2 [K06491]
  CD80 (118617671): T-lymphocyte activation antigen CD80 [K05412]
  CXADR (118617770): coxsackievirus and adenovirus receptor [K06788]
  CLDN14 (118617780): claudin-14 [K06087]
  CLDN1 (118617786): claudin-1 [K06087]
  CLDN16 (118617815): LOW QUALITY PROTEIN: claudin-16 [K06087]
  CLDN8 (118617831): claudin-8 [K06087]
  CD86 (118617834): T-lymphocyte activation antigen CD86 isoform X1 [K05413]
  PTPRM (118618339): receptor-type tyrosine-protein phosphatase mu isoform X1 [K05693; EC 3.1.3.48]
  SIGLEC1 (118618642): sialoadhesin [K06548]
  CD226 (118618643): CD226 antigen isoform X1 [K06567]
  CDH2 (118618707): cadherin-2 isoform X1 [K06736]
  CD40 (118618725): tumor necrosis factor receptor superfamily member 5 isoform X1 [K03160]
  CDH4 (118618841): cadherin-4 isoform X1 [K06797]
  SDC4 (118619335): syndecan-4 [K16338]
  118619714: uncharacterized protein LOC118619714 [K10785]
  CNTNAP2 (118619899): contactin-associated protein-like 2 [K07380]
  NRCAM (118620203): neuronal cell adhesion molecule isoform X1 [K06756]
  ITGB8 (118620387): integrin beta-8 isoform X1 [K06591]
  LRRC4 (118620453): leucine-rich repeat-containing protein 4 [K16351]
  CLDN12 (118620520): claudin-12 [K06087]
  118620843: MHC class II antigen [K06752]
  118620932: MHC class II antigen [K06752]
  118620976: MHC class II antigen [K06752]
  118620987: MHC class II antigen [K06752]
  118621079: MHC class II antigen [K06752]
  118621122: MHC class II antigen [K06752]
  118621148: MHC class I antigen [K06751]
  118621193: MHC class II antigen [K06752]
  118621233: MHC class I antigen [K06751]
  CLDN20 (118621285): claudin-20 [K06087]
  118621486: MHC class II antigen [K06752]
  118621915: MHC class II antigen [K06752]
  118622019: MHC class II antigen [K06752]
  SLITRK5 (118622693): SLIT and NTRK-like protein 5 [K25836]
  SLITRK1 (118622742): SLIT and NTRK-like protein 1 [K25832]
  CLDN23 (118622755): claudin-23 [K06087]
  CLDN10 (118622796): claudin-10 [K06087]
  118622921: putative claudin-24 [K06087]
  SLITRK6 (118622945): SLIT and NTRK-like protein 6 [K25837]
  118623004: claudin-22-like [K06087]
  CD4 (118623896): T-cell surface glycoprotein CD4 [K06454]
  CNTN1 (118624281): contactin-1 [K06759]
  ITGB7 (118624421): integrin beta-7 [K06590]
  ITGA4 (118625164): integrin alpha-4 isoform X1 [K06483]
  ITGAV (118625208): integrin alpha-V isoform X1 [K06487]
  CD28 (118625215): T-cell-specific surface glycoprotein CD28 [K06470]
  ITGA6 (118625272): integrin alpha-6 isoform X1 [K06485]
  CTLA4 (118625417): cytotoxic T-lymphocyte protein 4 [K06538]
  ICOS (118625755): inducible T-cell costimulator [K06713]
  PDCD1 (118625861): programmed cell death protein 1 [K06744]
  PTPRF (118626270): receptor-type tyrosine-protein phosphatase F isoform X1 [K05695; EC 3.1.3.48]
  SDC3 (118627162): syndecan-3 [K16337]
  CLDN19 (118627255): claudin-19 [K06087]
  CLDN25 (118627754): LOW QUALITY PROTEIN: putative claudin-25 [K06087]
  NECTIN1 (118627797): nectin-1 [K06081]
  NCAM1 (118627885): neural cell adhesion molecule 1 isoform X1 [K06491]
  NRXN2 (118627929): neurexin-2-beta isoform X1 [K07377]
  LRRC4C (118628051): leucine-rich repeat-containing protein 4C [K07523]
  CADM1 (118628244): cell adhesion molecule 1 isoform X1 [K06781]
  JAML (118628361): junctional adhesion molecule-like isoform X1 [K28137]
  CD6 (118628732): T-cell differentiation antigen CD6 [K06456]
  ITGB1 (118629439): integrin beta-1 isoform X1 [K05719]
  PTPRD (118629450): receptor-type tyrosine-protein phosphatase delta isoform X1 [K06777; EC 3.1.3.48]
  NTNG2 (118629693): netrin-G2 isoform X1 [K16359]
  CD274 (118629886): programmed cell death 1 ligand 1 isoform X1 [K06745]
  PDCD1LG2 (118630169): programmed cell death 1 ligand 2 [K06708]
  CD8B (118630574): T-cell surface glycoprotein CD8 beta chain [K06459]
  NRXN1 (118630626): neurexin-1 isoform X1 [K07377]
  CD8A (118630795): T-cell surface glycoprotein CD8 alpha chain [K06458]
  SDC1 (118631230): syndecan-1 [K06257]
  ITGA8 (118631428): integrin alpha-8 [K06584]
  SDC2 (118631553): syndecan-2 [K16336]
  VSIR (118631997): V-type immunoglobulin domain-containing suppressor of T-cell activation isoform X1 [K23268]
  ITGA9 (118633392): integrin alpha-9 [K06585]
  CLDN18 (118633530): claudin-18 isoform X1 [K06087]
  NRXN3 (118633684): neurexin 3 isoform X1 [K07377]
  PECAM1 (118633817): platelet endothelial cell adhesion molecule isoform X1 [K06471]
  CNTNAP1 (118634134): LOW QUALITY PROTEIN: contactin-associated protein 1 [K07379]
  NLGN2 (118634187): neuroligin-2 [K07378]
  CLDN7 (118634375): claudin-7 [K06087]
  ICAM2 (118634548): intercellular adhesion molecule 2 [K06523]
  NLGN4X (118635566): neuroligin-4, X-linked [K07378]
  CLDN34 (118635579): claudin-34 [K06087]
  NLGN3 (118635771): neuroligin-3 isoform X1 [K07378]
  CD99 (118635797): CD99 antigen isoform X1 [K06520]
  SLITRK4 (118636050): SLIT and NTRK-like protein 4 [K25835]
  L1CAM (118636209): neural cell adhesion molecule L1 isoform X1 [K06550]
  SLITRK2 (118636213): SLIT and NTRK-like protein 2 [K25833]
  CLDN2 (118636340): claudin-2 [K06087]
  CD40LG (118636408): CD40 ligand [K03161]
  118636936: selectin, platelet [K06496]
  SELL (118636937): L-selectin isoform X1 [K06495]
  NTNG1 (118637046): netrin-G1 isoform X1 [K07522]
  CD276 (118637060): CD276 antigen [K06746]
  NFASC (118637075): neurofascin [K06757]
  CADM3 (118637118): cell adhesion molecule 3 isoform X1 [K06780]
  F11R (118637330): junctional adhesion molecule A [K06089]
  CNTN2 (118637349): contactin-2 [K06760]
  VCAM1 (118637380): vascular cell adhesion protein 1 isoform X1 [K06527]
  CD34 (118637473): hematopoietic progenitor cell antigen CD34 [K06474]
  MPZ (118637488): LOW QUALITY PROTEIN: myelin protein P0 [K06770]
  VTCN1 (118637746): V-set domain-containing T-cell activation inhibitor 1 isoform X1 [K06747]
  118637866: E-selectin-like [K06494]
  CD2 (118637941): T-cell surface antigen CD2 [K06449]
  CD58 (118637969): lymphocyte function-associated antigen 3 [K06492]
  GLG1 (118638239): Golgi apparatus protein 1 isoform X1 [K06816]
  LRRC4B (118638292): leucine-rich repeat-containing protein 4B [K16360]
  CDH3 (118638440): cadherin-3 [K06796]
  CD22 (118638590): B-cell receptor CD22 isoform X1 [K06467]
  MAG (118638676): myelin-associated glycoprotein [K06771]
  NECTIN2 (118638715): nectin-2 isoform X1 [K06531]
  118639188: MHC class I antigen [K06751]
  118639189: MHC class I antigen [K06751]
  CDH15 (118639202): cadherin-15 [K06809]
  CDH1 (118639271): cadherin-1 [K05689]
  CDH5 (118639515): cadherin-5 [K06533]
  JAM3 (118639828): junctional adhesion molecule C [K06785]
  SELPLG (118639950): P-selectin glycoprotein ligand 1 isoform X1 [K06544]
  ESAM (118639969): endothelial cell-selective adhesion molecule [K06787]
  CLDN5 (118640086): claudin-5 [K06087]
  NEO1 (118640250): neogenin isoform X1 [K06766]
  PTPRC (118640524): LOW QUALITY PROTEIN: receptor-type tyrosine-protein phosphatase C [K06478; EC 3.1.3.48]
  118641169: programmed cell death protein 1 [K06744]
  118641414: integrin alpha-M-like isoform X1 [K06461]
  VCAN (118641529): versican core protein isoform X1 [K06793]
  ITGAL (118641577): integrin alpha-L isoform X1 [K05718]
  OCLN (118641830): occludin [K06088]
  CLDN4 (118641899): claudin-4 [K06087]
  CLDN15 (118642252): claudin-15 [K06087]
  SPN (118642301): leukosialin [K06477]
  CLDN3 (118642402): claudin-3 [K06087]
  CLDN6 (118642416): claudin-6 [K06087]
  CLDN9 (118642417): claudin-9 [K06087]
  MADCAM1 (118643506): mucosal addressin cell adhesion molecule 1 [K06779]

## Related pathways
  Adherens junction; Tight junction; Complement and coagulation cascades; T cell receptor signaling pathway; Leukocyte transendothelial migration
